Organism: Roseobacter ponti. Proteins placed by automatic annotation (unreviewed entries).

Sub-pathway: 1-deoxy-D-xylulose 5-phosphate from D-glyceraldehyde 3-phosphate and pyruvate
Step 1 of 1: 1-deoxy-D-xylulose-5-phosphate synthase (EC 2.2.1.7). Genes: dxs (G3256_17955, A0A858SYI1), dxs (G3256_18710, A0A858SYI8)
  D-glyceraldehyde 3-phosphate + pyruvate + H(+) = 1-deoxy-D-xylulose 5-phosphate + CO2 [RHEA:12605]

Pathway: 1-deoxy-D-xylulose 5-phosphate biosynthesis (metabolic intermediate biosynthesis) in Roseobacter ponti.
